Glycine Biosynthesis (SMP0392172)

Organism: Veillonella dispar ATCC 17748
Category: Metabolite Pathway / Metabolic
Propagated by homology from SMP0000828

Summary
Glycine biosynthesis is dependent on L-serine. L-serine is enters the cell through transporters (serine / threonine:H+ symporter TdcC, serine/threonine: Na symporter , serine:H+ symporter SdaC) and then proceeds through reversible reaction with a tetrahydrofolic acid through a serine hydroxymethyltransferase enzyme in order to produce glycine, 5,10-methylene tetrahydrofolate and water. 5,10-methylene tetrahydrofolate is a major source of one-carbon units used in other metabolic pathways.

Reactions among these elements
1. L-Serine + Tetrahydrofolic acid => Water + Glycine + 5,10-Methylene-THF; catalyst: Serine hydroxymethyltransferase

Proteins
Serine/threonine transporter sstT; Transporter; Serine hydroxymethyltransferase

Genes in the diagram
sstT, VEIDISOL_00366, VEIDISOL_00206, glyA

Compounds and other labels in the diagram
5,10-Methylene-THF; Glycine; Hydrogen Ion; L-Serine; Protein; Putrescine; Sodium; Tetrahydrofolic acid; Water